L-proline biosynthesis in Thermoanaerobacter thermohydrosulfuricus WC1

Class: Amino-acid biosynthesis. Proteins placed by automatic annotation (unreviewed entries).

Sub-pathway: L-glutamate 5-semialdehyde from L-glutamate
Step 1 of 2: glutamate 5-kinase (EC 2.7.2.11). Genes: proB (TthWC1_0245, M8CSM4)
  L-glutamate + ATP = L-glutamyl 5-phosphate + ADP [RHEA:14877]
Step 2 of 2: glutamate-5-semialdehyde dehydrogenase (EC 1.2.1.41). Genes: proA (TthWC1_0244, M8DJ46)
  L-glutamate 5-semialdehyde + phosphate + NADP(+) = L-glutamyl 5-phosphate + NADPH + H(+) [RHEA:19541]

Sub-pathway: L-proline from L-glutamate 5-semialdehyde
Step 1 of 1: pyrroline-5-carboxylate reductase (EC 1.5.1.2). Genes: proC (TthWC1_0159, M8D0Q9)
  L-proline + NADP(+) = (S)-1-pyrroline-5-carboxylate + NADPH + 2 H(+) [RHEA:14109]
  L-proline + NAD(+) = (S)-1-pyrroline-5-carboxylate + NADH + 2 H(+) [RHEA:14105]
